MapMan bin: Protein homeostasis > proteolysis > metallopeptidase activities > aminopeptidase activities > M24-class methionyl aminopeptidase (MAP2)
Species: Eucalyptus grandis
Database: MapMan bin assignment (PLAZA 5.0)
Identifier: 19.4.5.6.2
Parent bin: Protein homeostasis > proteolysis > metallopeptidase activities > aminopeptidase activities

Genes assigned to this bin (3):
- Eucgr.E00006
- Eucgr.E04344
- LOC104456151 (methionine aminopeptidase 2B)
